Organism: Luteimonas granuli. Proteins placed by automatic annotation (unreviewed entries).

Member: purine-nucleoside phosphorylase (EC 2.4.2.1). Genes: FPZ22_11600 (A0A518N7S2)
  a purine D-ribonucleoside + phosphate = a purine nucleobase + alpha-D-ribose 1-phosphate [RHEA:19805]

Pathway: purine nucleoside salvage (purine metabolism) in Luteimonas granuli.
